FAD biosynthesis in Macaca nemestrina

Class: Cofactor biosynthesis. Proteins placed by automatic annotation (unreviewed entries).

Sub-pathway: FAD from FMN
Step 1 of 1: FAD synthase (EC 2.7.7.2). Genes: ENSMNEG00000032046.1 (A0A2K6BX42)
  FMN + ATP + H(+) = FAD + diphosphate [RHEA:17237]
